# Serotonergic synapse - Phocoena phocoena (harbor porpoise)
KEGG pathway pphc04726
Organism: Phocoena phocoena (harbor porpoise) (Eukaryotes > Animals > Mammals > Artiodactyla)
Projected from a reference pathway through KEGG orthologs, so not all of it need apply to this organism.
Only part of this genome's gene assignments is listed here.
Class: Organismal Systems > Nervous system

## Interactions and regulation (reference wiring, genes placed by orthology)
  Calcium cation activates TRPC1.
  Serotonin activates HTR2B/HTR2A/HTR2C.
  HTR2B/HTR2A/HTR2C activates GNAQ.
  GNAQ activates PLCB2 group (PLCB2, PLCB3, PLCB1, PLCB4).
  PLCB2 group activates D-myo-Inositol 1,4,5-trisphosphate.
  D-myo-Inositol 1,4,5-trisphosphate activates ITPR1/ITPR2.
  Serotonin activates HTR3A/HTR3B/136122227 [HTR3], HTR4/HTR6/HTR7, HTR1A group (HTR1A, HTR1F, HTR1D, HTR1B, HTR1E) and HTR5A.
  HTR2B/HTR2A/HTR2C activates CACNA1C group (CACNA1C, CACNA1D, CACNA1F, CACNA1S).
  GNAQ activates PLA2G4E group (PLA2G4E, PLA2G4B, PLA2G4F, PLA2G4D, PLA2G4A).
  HTR5A activates GNAI3 group (GNAI3, GNAI1, GNAI2, GNAO1, GNB1, GNB2, GNB3, GNB5, GNG2, GNG3, GNG4, GNG5, GNG7, GNG8, GNG10, GNG11, GNG12, GNG13, GNGT1, GNGT2).
  GNAI3 group activates PLCB2 group and KCNJ3 group (KCNJ3, KCNJ6, KCNJ9, KCNJ5).
  GNAI3 group inhibits CACNA1A/CACNA1B and ADCY5.
  HTR1A group activates GNAI3 group.
  HTR4/HTR6/HTR7 activates GNAS/136134397 [GNAS].
  GNAS/136134397 [GNAS] activates ADCY5.
  Diacylglycerol activates PRKCA/PRKCB/PRKCG.
  Calcium cation activates PRKCA/PRKCB/PRKCG.
  PTGS1/PTGS2 indirectly inhibits ADCY5.
  PRKCA/PRKCB/PRKCG inhibits CASP3.
  Calcium cation indirectly activates HRAS/KRAS/NRAS and DUSP1.
  DUSP1 inhibits MAPK1/MAPK3 by dephosphorylation.
  MAPK1/MAPK3 activates PRKCA/PRKCB/PRKCG.
  HRAS/KRAS/NRAS activates ARAF/BRAF/RAF1.
  ARAF/BRAF/RAF1 activates MAP2K1.
  MAP2K1 activates MAPK1/MAPK3 by phosphorylation.
  RAPGEF3 activates 3',5'-Cyclic AMP.
  3',5'-Cyclic AMP activates PRKACA/PRKACB.

## Genes
  MAOA (136142595): monoamine oxidase [K00274; EC 1.4.3.4]
  MAOB (136142809): monoamine oxidase [K00274; EC 1.4.3.4]
  ALOX12 (136138966): arachidonate 12-lipoxygenase [K00458; EC 1.13.11.31]
  ALOX15 (136137980): arachidonate 15-lipoxygenase [K00460; EC 1.13.11.33]
  ALOX5 (136136090): arachidonate 5-lipoxygenase [K00461; EC 1.13.11.34]
  TPH1 (136126969): tryptophan 5-monooxygenase [K00502; EC 1.14.16.4]
  TPH2 (136130482): tryptophan 5-monooxygenase [K00502; EC 1.14.16.4]
  PTGS1 (136124742): prostaglandin-endoperoxide synthase 1 [K00509; EC 1.14.99.1]
  DDC (136128519): aromatic-L-amino-acid/L-tryptophan decarboxylase [K01593; EC 4.1.1.28, 4.1.1.105]
  CASP3 (136141701): caspase 3 [K02187; EC 3.4.22.56]
  PRKCA (136138678): classical protein kinase C alpha type [K02677; EC 2.7.11.13]
  HRAS (136127647): GTPase HRas [K02833]
  HTR1A (136121278): 5-hydroxytryptamine receptor 1 [K04153]
  HTR1F (136122445): 5-hydroxytryptamine receptor 1 [K04153]
  HTR1D (136131998): 5-hydroxytryptamine receptor 1 [K04153]
  HTR1B (136132120): 5-hydroxytryptamine receptor 1 [K04153]
  HTR1E (136132223): 5-hydroxytryptamine receptor 1 [K04153]
  HTR2B (136125702): 5-hydroxytryptamine receptor 2 [K04157]
  HTR2A (136137643): 5-hydroxytryptamine receptor 2 [K04157]
  HTR2C (136142556): 5-hydroxytryptamine receptor 2 [K04157]
  HTR4 (136120518): 5-hydroxytryptamine receptor 4 [K04160]
  HTR5A (136128469): 5-hydroxytryptamine receptor 5 [K04161]
  HTR6 (136136227): 5-hydroxytryptamine receptor 6 [K04162]
  HTR7 (136136455): 5-hydroxytryptamine receptor 7 [K04163]
  CACNA1A (136120895): voltage-dependent calcium channel P/Q type alpha-1A [K04344]
  PRKACA (136120671): protein kinase A [K04345; EC 2.7.11.11]
  PRKACB (136126694): protein kinase A [K04345; EC 2.7.11.11]
  GNG12 (136129430): guanine nucleotide-binding protein G(I)/G(S)/G(O) subunit gamma-12 [K04347]
  BRAF (136128398): B-Raf proto-oncogene serine/threonine-protein kinase [K04365; EC 2.7.11.1]
  RAF1 (136129277): RAF proto-oncogene serine/threonine-protein kinase [K04366; EC 2.7.11.1]
  MAP2K1 (136118026): mitogen-activated protein kinase kinase 1 [K04368; EC 2.7.12.2]
  MAPK1 (136133325): mitogen-activated protein kinase 1/3 [K04371; EC 2.7.11.24]
  MAPK3 (136134400): mitogen-activated protein kinase 1/3 [K04371; EC 2.7.11.24]
  APP (136122849): amyloid beta A4 protein [K04520]
  GNAO1 (136140604): guanine nucleotide-binding protein G(o) subunit alpha [K04534]
  GNB1 (136134186): guanine nucleotide-binding protein G(I)/G(S)/G(T) subunit beta-1 [K04536]
  GNB2 (136134426): guanine nucleotide-binding protein G(I)/G(S)/G(T) subunit beta-2 [K04537]
  GNB5 (136143692): guanine nucleotide-binding protein subunit beta-5 [K04539]
  GNG3 (136126341): guanine nucleotide-binding protein G(I)/G(S)/G(O) subunit gamma-3 [K04540]
  GNG4 (136136442): guanine nucleotide-binding protein G(I)/G(S)/G(O) subunit gamma-4 [K04541]
  GNG5 (136138463): guanine nucleotide-binding protein G(I)/G(S)/G(O) subunit gamma-5 [K04542]
  GNG7 (136121053): guanine nucleotide-binding protein G(I)/G(S)/G(O) subunit gamma-7 [K04543]
  GNG8 (136141386): guanine nucleotide-binding protein G(I)/G(S)/G(O) subunit gamma-8 [K04544]
  GNG10 (136124599): guanine nucleotide-binding protein G(I)/G(S)/G(O) subunit gamma-10 [K04545]
  GNG11 (136128154): guanine nucleotide-binding protein G(I)/G(S)/G(O) subunit gamma-11 [K04546]
  GNG13 (136135609): guanine nucleotide-binding protein G(I)/G(S)/G(O) subunit gamma-13 [K04547]
  GNGT1 (136128220): guanine nucleotide-binding protein G(T) subunit gamma-T1 [K04548]
  GNGT2 (136138838): guanine nucleotide-binding protein G(I)/G(S)/G(O) subunit gamma-T2 [K04549]
  GNAI3 (136123316): guanine nucleotide-binding protein G(i) subunit alpha [K04630]
  GNAI1 (136128094): guanine nucleotide-binding protein G(i) subunit alpha [K04630]
  GNAI2 (136129120): guanine nucleotide-binding protein G(i) subunit alpha [K04630]
  GNAS (136134396): guanine nucleotide-binding protein G(s) subunit alpha [K04632]
  136134397: guanine nucleotide-binding protein G(s) subunit alpha [K04632]
  GNAQ (136124484): guanine nucleotide-binding protein G(q) subunit alpha [K04634]
  136122227: 5-hydroxytryptamine receptor 3 [K04819]
  HTR3A (136126583): 5-hydroxytryptamine receptor 3 [K04819]
  HTR3B (136126862): 5-hydroxytryptamine receptor 3 [K04819]
  CACNA1B (136124518): voltage-dependent calcium channel N type alpha-1B [K04849]
  CACNA1C (136131486): voltage-dependent calcium channel L type alpha-1C [K04850]
  CACNA1D (136129269): voltage-dependent calcium channel L type alpha-1D [K04851]
  CACNA1F (136142725): voltage-dependent calcium channel L type alpha-1F [K04853]
  CACNA1S (136130405): voltage-dependent calcium channel L type alpha-1S [K04857]
  KCND2 (136128046): potassium voltage-gated channel Shal-related subfamily D member 2 [K04892]
  KCNN2 (136120003): potassium intermediate/small conductance calcium-activated channel subfamily N member 2 [K04943]
  ITPR1 (136130051): inositol 1,4,5-triphosphate receptor type 1 [K04958]
  ITPR2 (136130544): inositol 1,4,5-triphosphate receptor type 2 [K04959]
  TRPC1 (136122734): transient receptor potential cation channel subfamily C member 1 [K04964]
  KCNJ3 (136125694): potassium inwardly-rectifying channel subfamily J member 3 [K04997]
  KCNJ5 (136126676): potassium inwardly-rectifying channel subfamily J member 5 [K04999]
  KCNJ6 (136122356): potassium inwardly-rectifying channel subfamily J member 6 [K05000]
  KCNJ9 (136126817): potassium inwardly-rectifying channel subfamily J member 9 [K05002]
  SLC6A4 (136139141): solute carrier family 6 (neurotransmitter transporter, serotonin) member 4 [K05037]
  GABRB3 (136117974): gamma-aminobutyric acid receptor subunit beta [K05181]
  GABRB2 (136119951): gamma-aminobutyric acid receptor subunit beta [K05181]
  GABRB1 (136123103): gamma-aminobutyric acid receptor subunit beta [K05181]
  PLCB2 (136119099): phosphatidylinositol phospholipase C, beta [K05858; EC 3.1.4.11]
  PLCB3 (136127414): phosphatidylinositol phospholipase C, beta [K05858; EC 3.1.4.11]
  PLCB1 (136134846): phosphatidylinositol phospholipase C, beta [K05858; EC 3.1.4.11]
  PLCB4 (136135183): phosphatidylinositol phospholipase C, beta [K05858; EC 3.1.4.11]
  136136240: cytochrome P450 2C23-like [K07413; EC 1.14.14.1]
  CYP2D6 (136130761): LOW QUALITY PROTEIN: cytochrome P450 2D6 [K07414; EC 1.14.14.1]
  CYP2J2 (136122572): (RefSeq) cytochrome P450 2J2 isoform X1 [K07418; EC 1.14.14.1, 1.14.14.73, 1.14.14.74, 1.14.14.75]
  GNB3 (136130636): guanine nucleotide-binding protein G(I)/G(S)/G(T) subunit beta-3 isoform X1 [K07825]
  GNG2 (136118260): guanine nucleotide-binding protein G(I)/G(S)/G(O) subunit gamma-2 [K07826]
  KRAS (136130334): GTPase KRas [K07827]
  NRAS (136125894): GTPase NRas [K07828]
  RAPGEF3 (136130937): Rap guanine nucleotide exchange factor 3 [K08014]
  136139207: arachidonate 15-lipoxygenase (second type) / 8-lipoxygenase (S-type) [K08022; EC 1.13.11.33, 1.13.11.-]
  ADCY5 (136122921): adenylate cyclase 5 [K08045; EC 4.6.1.1]
  SLC18A1 (136124314): MFS transporter, DHA1 family, solute carrier family 18 (vesicular amine transporter), member A1/2 [K08155]
  SLC18A2 (136136716): MFS transporter, DHA1 family, solute carrier family 18 (vesicular amine transporter), member A1/2 [K08155]
  ARAF (136142657): A-Raf proto-oncogene serine/threonine-protein kinase [K08845; EC 2.7.11.1]
  PTGS2 (136138066): prostaglandin-endoperoxide synthase 2 [K11987; EC 1.14.99.1]
  PLA2G4E (136118446): cytosolic phospholipase A2 [K16342; EC 3.1.1.4]
  PLA2G4B (136118837): cytosolic phospholipase A2 [K16342; EC 3.1.1.4]
  PLA2G4F (136119324): cytosolic phospholipase A2 [K16342; EC 3.1.1.4]
  PLA2G4D (136119325): cytosolic phospholipase A2 [K16342; EC 3.1.1.4]
  PLA2G4A (136121624): cytosolic phospholipase A2 [K16342; EC 3.1.1.4]
  PRKCB (136134693): classical protein kinase C beta type [K19662; EC 2.7.11.13]
  PRKCG (136141461): classical protein kinase C gamma type [K19663; EC 2.7.11.13]
  DUSP1 (136120493): dual specificity protein phosphatase 1 [K21278; EC 3.1.3.16, 3.1.3.48]
